L-arginine biosynthesis in Blastopirellula marina DSM 3645

Class: Amino-acid biosynthesis. Proteins placed by automatic annotation (unreviewed entries).

Sub-pathway: N(2)-acetyl-L-ornithine from L-glutamate
Step 1 of 4: amino-acid N-acetyltransferase (EC 2.3.1.1); glutamate N-acetyltransferase (EC 2.3.1.35). Genes: argJ (DSM3645_04905, A4A2L4)
  L-glutamate + acetyl-CoA = N-acetyl-L-glutamate + CoA + H(+) [RHEA:24292]
  N(2)-acetyl-L-ornithine + L-glutamate = N-acetyl-L-glutamate + L-ornithine [RHEA:15349]
Step 2 of 4: acetylglutamate kinase (EC 2.7.2.8). Genes: argB (DSM3645_11936, A3ZRF7)
  N-acetyl-L-glutamate + ATP = N-acetyl-L-glutamyl 5-phosphate + ADP [RHEA:14629]
Step 3 of 4: N-acetyl-gamma-glutamyl-phosphate reductase (EC 1.2.1.38). Genes: argC (DSM3645_04900, A4A2L3)
  N-acetyl-L-glutamate 5-semialdehyde + phosphate + NADP(+) = N-acetyl-L-glutamyl 5-phosphate + NADPH + H(+) [RHEA:21588]
Step 4 of 4: acetylornithine transaminase (EC 2.6.1.11). Genes: argD (DSM3645_11931, A3ZRF6)
  N(2)-acetyl-L-ornithine + 2-oxoglutarate = N-acetyl-L-glutamate 5-semialdehyde + L-glutamate [RHEA:18049]

Sub-pathway: carbamoyl phosphate from bicarbonate
Step 1 of 1: carbamoyl-phosphate synthase (glutamine-hydrolyzing) (EC 6.3.5.5). Genes: carA (DSM3645_07565, A3ZXT0)
  hydrogencarbonate + L-glutamine + 2 ATP + H2O = carbamoyl phosphate + L-glutamate + 2 ADP + phosphate + 2 H(+) [RHEA:18633]
  L-glutamine + H2O = L-glutamate + NH4(+) [RHEA:15889]
Step 1 of 1: carbamoyl-phosphate synthase (glutamine-hydrolyzing) (EC 6.3.5.5); carbamoyl-phosphate synthase (ammonia) (EC 6.3.4.16). Genes: carB (DSM3645_12586, A3ZRT7)
  hydrogencarbonate + L-glutamine + 2 ATP + H2O = carbamoyl phosphate + L-glutamate + 2 ADP + phosphate + 2 H(+) [RHEA:18633]
  hydrogencarbonate + NH4(+) + 2 ATP = carbamoyl phosphate + 2 ADP + phosphate + 2 H(+) [RHEA:18029]

Sub-pathway: L-arginine from L-ornithine and carbamoyl phosphate
Step 2 of 3: argininosuccinate synthase (EC 6.3.4.5). Genes: argG (DSM3645_17070, A3ZNI9)
  L-citrulline + L-aspartate + ATP = 2-(N(omega)-L-arginino)succinate + AMP + diphosphate + H(+) [RHEA:10932]
Step 3 of 3: argininosuccinate lyase (EC 4.3.2.1). Genes: argH (DSM3645_12771, A3ZRX1)
  2-(N(omega)-L-arginino)succinate = fumarate + L-arginine [RHEA:24020]
